A KEGG organism pathway
Organism: Chamaesiphon minutus (Prokaryotes > Bacteria > Cyanobacteriota > Chamaesiphon)
Genes are placed on KEGG's reference pathway by orthology. The organism may not use every step.

Reaction sequence 1:
1. D-Glucose 1-phosphate => dTDP-glucose. dTTP + D-Glucose 1-phosphate <=> Diphosphate + dTDP-glucose (R02328, EC 2.7.7.24). Catalysed by glucose-1-phosphate thymidylyltransferase: Cha6605_3236.
2. dTDP-glucose => dTDP-4-oxo-6-deoxy-D-glucose. dTDP-glucose <=> dTDP-4-oxo-6-deoxy-D-glucose + H2O (R06513, EC 4.2.1.46). Catalysed by dTDP-glucose 4,6-dehydratase: Cha6605_3235.
3. dTDP-4-oxo-6-deoxy-D-glucose <=> dTDP-4-dehydro-beta-L-rhamnose (R06514, EC 5.1.3.13). Catalysed by dTDP-4-dehydrorhamnose 3,5-epimerase: Cha6605_3237.
4. dTDP-4-dehydro-beta-L-rhamnose => dTDP-L-rhamnose. dTDP-L-rhamnose + NADP+ <=> dTDP-4-dehydro-beta-L-rhamnose + NADPH + H+ (R02777, EC 1.1.1.133). Catalysed by dTDP-4-dehydrorhamnose reductase: Cha6605_0692, Cha6605_3711.

Further reactions:
D-Glucose 1-phosphate <=> D-Glucose 6-phosphate (R08639, EC 5.4.2.2). Catalysed by phosphoglucomutase: Cha6605_1279.
1D-myo-Inositol 3-phosphate => myo-Inositol. 1D-myo-Inositol 3-phosphate + H2O <=> myo-Inositol + Orthophosphate (R01187, EC 3.1.3.25). Catalysed by myo-inositol-1(or 4)-monophosphatase: Cha6605_4417, Cha6605_4175.
D-Glucose => D-Glucose 6-phosphate. ATP + D-Glucose <=> ADP + D-Glucose 6-phosphate (R00299, EC 2.7.1.2). Catalysed by glucokinase: Cha6605_6113, Cha6605_5421; glucokinase: Cha6605_5689.

Name of this pathway: Streptomycin biosynthesis - Chamaesiphon minutus
KEGG pathway cmp00521
Class: Metabolism > Biosynthesis of other secondary metabolites

Modules complete in this genome:
dTDP-L-Rha biosynthesis, Glc-1P => dTDP-L-Rha (M00793)
